Pathway: Phosphatidylinositol signaling system - Scomber scombrus (Atlantic mackerel)
KEGG pathway ssco04070
Organism: Scomber scombrus (Atlantic mackerel) (Eukaryotes > Animals > Fishes > other Teleostei)
Derived from the reference map by orthology, which does not show that the pathway is active here.
Class: Environmental Information Processing > Signal transduction

## Reactions
* 1D-myo-Inositol 3-phosphate => myo-Inositol. 1D-myo-Inositol 3-phosphate + H2O <=> myo-Inositol + Orthophosphate (R01187, EC 3.1.3.25). Catalysed by myo-inositol-1(or 4)-monophosphatase: 133991092, 133991093, impa2 (134002107), 134002296.
* myo-Inositol + CDP-diacylglycerol => 1-Phosphatidyl-D-myo-inositol. CDP-diacylglycerol + myo-Inositol <=> CMP + 1-Phosphatidyl-D-myo-inositol (R01802, EC 2.7.8.11). Catalysed by CDP-diacylglycerol--inositol 3-phosphatidyltransferase: cdipt (133999071).
* 1-Phosphatidyl-D-myo-inositol => 1,2-Diacyl-sn-glycerol + Inositol 1-phosphate. 1-Phosphatidyl-D-myo-inositol + H2O <=> Inositol 1-phosphate + 1,2-Diacyl-sn-glycerol (R03332, EC 3.1.4.11). Catalysed by phosphatidylinositol phospholipase C, gamma-1: 133984401, plcg1 (133988370); phosphatidylinositol phospholipase C, delta: plcd1b (133990326), plcd4b (133992894), plcd3a (133999595), plcd1a (134002096), plcd3b (134003371), plcd4a (134006615); phosphatidylinositol phospholipase C, beta: 133991868, 133997515, plcb1l (133997587), plcb2 (134000438), plcb3 (134006345); phosphatidylinositol phospholipase C, gamma-2: plcg2 (133982022); phosphatidylinositol phospholipase C, epsilon: plce1 (134002977); phosphatidylinositol phospholipase C, zeta: 133981899.
* Inositol 1-phosphate => myo-Inositol. Inositol 1-phosphate + H2O <=> myo-Inositol + Orthophosphate (R01185, EC 3.1.3.25). Catalysed by myo-inositol-1(or 4)-monophosphatase: 133991092, 133991093, impa2, 134002296.
* 1,2-Diacyl-sn-glycerol => Phosphatidate. ATP + 1,2-Diacyl-sn-glycerol <=> ADP + Phosphatidate (R02240, EC 2.7.1.107). Catalysed by diacylglycerol kinase (ATP): 133976396, dgkab (133977306), 133979967, dgkzb (133981609), dgkb (133983191), 133986369, dgkaa (133988323), dgkh (133992705), dgkg (133992722), dgke (133998496), dgki (134004212), si:dkey-172j4.3 (134005914).
* Phosphatidate => CDP-diacylglycerol. CTP + Phosphatidate <=> Diphosphate + CDP-diacylglycerol (R01799, EC 2.7.7.41). Catalysed by phosphatidate cytidylyltransferase: cds1 (133978537), cds2 (133979240).
* 1-Phosphatidyl-D-myo-inositol => 1-Phosphatidyl-1D-myo-inositol 4-phosphate. ATP + 1-Phosphatidyl-D-myo-inositol <=> ADP + 1-Phosphatidyl-1D-myo-inositol 4-phosphate (R03361, EC 2.7.1.67). Catalysed by phosphatidylinositol 4-kinase A: pi4kab (133979616), pi4kaa (133995177); phosphatidylinositol 4-kinase type 2: pi4k2b (133988133), pi4k2a (134000475); phosphatidylinositol 4-kinase B: pi4kb (133983078).
* 1-Phosphatidyl-1D-myo-inositol 4-phosphate => 1-Phosphatidyl-D-myo-inositol 4,5-bisphosphate. ATP + 1-Phosphatidyl-1D-myo-inositol 4-phosphate <=> ADP + 1-Phosphatidyl-D-myo-inositol 4,5-bisphosphate (R03469, EC 2.7.1.68). Catalysed by 1-phosphatidylinositol-4-phosphate 5-kinase: pip5k1bb (133978961), 133983260, pip5k1ca (133985360), 133990807, pip5k1ba (133995121), 133996150.
* 1-Phosphatidyl-D-myo-inositol 4,5-bisphosphate => D-myo-Inositol 1,4,5-trisphosphate + 1,2-Diacyl-sn-glycerol. 1-Phosphatidyl-D-myo-inositol 4,5-bisphosphate + H2O <=> D-myo-Inositol 1,4,5-trisphosphate + 1,2-Diacyl-sn-glycerol (R03435, EC 3.1.4.11). Catalysed by phosphatidylinositol phospholipase C, gamma-1: 133984401, plcg1; phosphatidylinositol phospholipase C, delta: plcd1b, plcd4b, plcd3a, plcd1a, plcd3b, plcd4a; phosphatidylinositol phospholipase C, beta: 133991868, 133997515, plcb1l, plcb2, plcb3; phosphatidylinositol phospholipase C, gamma-2: plcg2; phosphatidylinositol phospholipase C, epsilon: plce1; phosphatidylinositol phospholipase C, zeta: 133981899.
* D-myo-Inositol 1,4,5-trisphosphate => 1D-myo-Inositol 1,4-bisphosphate. D-myo-Inositol 1,4,5-trisphosphate + H2O <=> 1D-myo-Inositol 1,4-bisphosphate + Orthophosphate (R03394, EC 3.1.3.56). Catalysed by inositol polyphosphate 5-phosphatase INPP5A: inpp5l (133979214), inpp5a (133991583).
* 1D-myo-Inositol 1,4-bisphosphate => myo-Inositol 4-phosphate. 1D-myo-Inositol 1,3,4-trisphosphate + H2O <=> D-myo-Inositol 3,4-bisphosphate + Orthophosphate (R03427, EC 3.1.3.57). Catalysed by inositol polyphosphate 1-phosphatase: inpp1 (134003259).
* myo-Inositol 4-phosphate => myo-Inositol. myo-Inositol 4-phosphate + H2O <=> myo-Inositol + Orthophosphate (R01186, EC 3.1.3.25). Catalysed by myo-inositol-1(or 4)-monophosphatase: 133991092, 133991093, impa2, 134002296.
* D-myo-Inositol 1,4,5-trisphosphate => 1D-myo-Inositol 1,3,4,5-tetrakisphosphate. ATP + D-myo-Inositol 1,4,5-trisphosphate <=> ADP + 1D-myo-Inositol 1,3,4,5-tetrakisphosphate (R03433, EC 2.7.1.127). Catalysed by 1D-myo-inositol-triphosphate 3-kinase: itpkcb (133980250), itpkca (133993671), itpkb (133997569), itpka (134000707).
* 1D-myo-Inositol 1,3,4,5-tetrakisphosphate => 1D-myo-Inositol 1,3,4-trisphosphate. 1D-myo-Inositol 1,3,4,5-tetrakisphosphate + H2O <=> 1D-myo-Inositol 1,3,4-trisphosphate + Orthophosphate (R03430, EC 3.1.3.56). Catalysed by inositol polyphosphate 5-phosphatase INPP5A: inpp5l, inpp5a.
* 1D-myo-Inositol 1,3,4-trisphosphate => D-myo-Inositol 3,4-bisphosphate. 1D-myo-Inositol 1,4-bisphosphate + H2O <=> myo-Inositol 4-phosphate + Orthophosphate (R03393, EC 3.1.3.57). Catalysed by inositol polyphosphate 1-phosphatase: inpp1.
* 1D-myo-Inositol 1,3,4-trisphosphate => 1D-myo-Inositol 1,3,4,6-tetrakisphosphate. ATP + 1D-myo-Inositol 1,3,4-trisphosphate <=> ADP + 1D-myo-Inositol 1,3,4,6-tetrakisphosphate (R03429, EC 2.7.1.159). Catalysed by inositol-1,3,4-trisphosphate 5/6-kinase / inositol-tetrakisphosphate 1-kinase: 133980538, 134000550.
* 1D-myo-Inositol 1,3,4,6-tetrakisphosphate => 1D-myo-Inositol 1,3,4,5,6-pentakisphosphate. ATP + 1D-myo-Inositol 1,3,4,6-tetrakisphosphate <=> ADP + 1D-myo-Inositol 1,3,4,5,6-pentakisphosphate (R03478, EC 2.7.1.140). Catalysed by inositol-polyphosphate multikinase: ipmkb (134003755).
* 1D-myo-Inositol 1,3,4,5,6-pentakisphosphate => Phytic acid. Phytic acid + ADP <=> 1D-myo-Inositol 1,3,4,5,6-pentakisphosphate + ATP (R05202, EC 2.7.1.158). Catalysed by inositol-pentakisphosphate 2-kinase: ippk (133977755).
* Phytic acid => 1-Diphosinositol pentakisphosphate. ATP + Phytic acid <=> ADP + 1-Diphosinositol pentakisphosphate (R05799, EC 2.7.4.24). Catalysed by inositol-hexakisphosphate/diphosphoinositol-pentakisphosphate 1-kinase: ppip5k1a (133978388), 133982582.
* 1-Diphosinositol pentakisphosphate => 1D-myo-Inositol 1,5-bis(diphosphate) 2,3,4,6-tetrakisphosphate. ATP + 1-Diphosinositol pentakisphosphate <=> ADP + 1D-myo-Inositol 1,5-bis(diphosphate) 2,3,4,6-tetrakisphosphate (R10548, EC 2.7.4.21). Catalysed by inositol-hexakisphosphate 5-kinase: ip6k1 (133977420), 133977632, 133977972.
* Phytic acid => 5-PP-InsP5. ATP + Phytic acid <=> ADP + 5-PP-InsP5 (R09087, EC 2.7.4.21). Catalysed by inositol-hexakisphosphate 5-kinase: ip6k1, 133977632, 133977972.
* 5-PP-InsP5 => 1D-myo-Inositol 1,5-bis(diphosphate) 2,3,4,6-tetrakisphosphate. ATP + 5-PP-InsP5 <=> ADP + 1D-myo-Inositol 1,5-bis(diphosphate) 2,3,4,6-tetrakisphosphate (R08964, EC 2.7.4.24). Catalysed by inositol-hexakisphosphate/diphosphoinositol-pentakisphosphate 1-kinase: ppip5k1a, 133982582.
* 1D-myo-Inositol 1,3,4-trisphosphate => D-myo-Inositol 1,3-bisphosphate. 1D-myo-Inositol 1,3,4-trisphosphate + H2O <=> D-myo-Inositol 1,3-bisphosphate + Orthophosphate (R10950, EC 3.1.3.66). Catalysed by inositol polyphosphate-4-phosphatase: 133976337, inpp4aa (133992831), inpp4b (133993374), 134006185.
* D-myo-Inositol 1,3-bisphosphate => Inositol 1-phosphate. D-myo-Inositol 1,3-bisphosphate + H2O <=> Inositol 1-phosphate + Orthophosphate (R03330, EC 3.1.3.64). Catalysed by myotubularin: mtm1 (134005424).
* 1D-myo-Inositol 1,3,4,5-tetrakisphosphate => 1D-myo-Inositol 1,3,4,5,6-pentakisphosphate. ATP + 1D-myo-Inositol 1,3,4,5-tetrakisphosphate <=> ADP + 1D-myo-Inositol 1,3,4,5,6-pentakisphosphate (R10953, EC 2.7.1.151). Catalysed by inositol-polyphosphate multikinase: ipmkb.
* D-myo-Inositol 1,4,5-trisphosphate => 1D-myo-Inositol 1,4,5,6-tetrakisphosphate. ATP + D-myo-Inositol 1,4,5-trisphosphate <=> ADP + 1D-myo-Inositol 1,4,5,6-tetrakisphosphate (R05800, EC 2.7.1.151). Catalysed by inositol-polyphosphate multikinase: ipmkb.
* 1D-myo-Inositol 1,4,5,6-tetrakisphosphate => 1D-myo-Inositol 1,3,4,5,6-pentakisphosphate. ATP + 1D-myo-Inositol 1,4,5,6-tetrakisphosphate <=> ADP + 1D-myo-Inositol 1,3,4,5,6-pentakisphosphate (R05801, EC 2.7.1.151). Catalysed by inositol-polyphosphate multikinase: ipmkb.
* 1-Phosphatidyl-D-myo-inositol 4,5-bisphosphate => 1-Phosphatidyl-1D-myo-inositol 4-phosphate. 1-Phosphatidyl-D-myo-inositol 4,5-bisphosphate + H2O <=> 1-Phosphatidyl-1D-myo-inositol 4-phosphate + Orthophosphate (R04404, EC 3.1.3.36). Catalysed by inositol polyphosphate 5-phosphatase INPP5B/F: inpp5b (133983247), ocrl (133985665); inositol polyphosphate 5-phosphatase INPP5E: inpp5e (133978990); synaptojanin: synj1 (133994002).
* 1-Phosphatidyl-1D-myo-inositol 4-phosphate => 1-Phosphatidyl-1D-myo-inositol 3,4-bisphosphate. ATP + 1-Phosphatidyl-1D-myo-inositol 4-phosphate <=> ADP + 1-Phosphatidyl-1D-myo-inositol 3,4-bisphosphate (R05795, EC 2.7.1.154). Catalysed by phosphatidylinositol-4-phosphate 3-kinase: pik3c2a (133981717), pik3c2g (133982480), pik3c2b (134005108); phosphoinositide-3-kinase regulatory subunit alpha/beta/delta: 133985226, pik3r3b (133985335), 133990266, pik3r2 (133991247), pik3r1 (133995331).
* 1-Phosphatidyl-1D-myo-inositol 3,4-bisphosphate => 1-Phosphatidyl-1D-myo-inositol 3-phosphate. D-myo-Inositol 3,4-bisphosphate + H2O <=> 1D-myo-Inositol 3-phosphate + Orthophosphate (R04372, EC 3.1.3.66). Catalysed by inositol polyphosphate-4-phosphatase: 133976337, inpp4aa, inpp4b, 134006185.
* 1-Phosphatidyl-1D-myo-inositol 3-phosphate => 1-Phosphatidyl-D-myo-inositol. 1-Phosphatidyl-1D-myo-inositol 3-phosphate + H2O <=> 1-Phosphatidyl-D-myo-inositol + Orthophosphate (R03363, EC 3.1.3.64, 3.1.3.67). Catalysed by myotubularin: mtm1; phosphatidylinositol-3,4,5-trisphosphate 3-phosphatase and dual-specificity protein phosphatase PTEN: 133991655, ptenb (134003617).
* 1-Phosphatidyl-D-myo-inositol => 1-Phosphatidyl-1D-myo-inositol 3-phosphate. ATP + 1-Phosphatidyl-D-myo-inositol <=> ADP + 1-Phosphatidyl-1D-myo-inositol 3-phosphate (R03362, EC 2.7.1.137, 2.7.1.154). Catalysed by phosphatidylinositol 3-kinase: pik3c3 (134005901); phosphatidylinositol-4-phosphate 3-kinase: pik3c2a, pik3c2g, pik3c2b; phosphoinositide-3-kinase regulatory subunit alpha/beta/delta: 133985226, pik3r3b, 133990266, pik3r2, pik3r1.
* 1-Phosphatidyl-1D-myo-inositol 3-phosphate => 1-Phosphatidyl-1D-myo-inositol 3,5-bisphosphate. ATP + 1-Phosphatidyl-1D-myo-inositol 3-phosphate <=> ADP + 1-Phosphatidyl-1D-myo-inositol 3,5-bisphosphate (R05802, EC 2.7.1.150). Catalysed by 1-phosphatidylinositol-3-phosphate 5-kinase: pikfyve (133993382).
* 1-Phosphatidyl-1D-myo-inositol 3,5-bisphosphate => 1-Phosphatidyl-1D-myo-inositol 5-phosphate. 1-Phosphatidyl-1D-myo-inositol 3,5-bisphosphate + H2O <=> 1-Phosphatidyl-1D-myo-inositol 5-phosphate + Orthophosphate (R10928, EC 3.1.3.95). Catalysed by myotubularin: mtm1; myotubularin-related protein 1/2: mtmr2 (133993721), mtmr1a (134005798); myotubularin-related protein 3/4: mtmr3 (133978575), mtmr4 (133994140); myotubularin-related protein 6/7/8: mtmr7a (133985660), mtmr7b (133990274), mtmr6 (134002320); myotubularin-related protein 14: mtmr14 (133977595).
* 1-Phosphatidyl-1D-myo-inositol 5-phosphate => 1-Phosphatidyl-D-myo-inositol 4,5-bisphosphate. ATP + 1-Phosphatidyl-1D-myo-inositol 5-phosphate <=> ADP + 1-Phosphatidyl-D-myo-inositol 4,5-bisphosphate (R05803, EC 2.7.1.149). Catalysed by 1-phosphatidylinositol-5-phosphate 4-kinase: 133977682, pip4k2ca (133988162), 133994161, pip4k2aa (134002427).
* 1-Phosphatidyl-D-myo-inositol 4,5-bisphosphate => Phosphatidylinositol-3,4,5-trisphosphate. ATP + 1-Phosphatidyl-D-myo-inositol 4,5-bisphosphate <=> ADP + Phosphatidylinositol-3,4,5-trisphosphate (R04545, EC 2.7.1.153). Catalysed by phosphatidylinositol-4,5-bisphosphate 3-kinase catalytic subunit alpha/beta/delta: pik3cb (133980176), 133985197, pik3cd (133987338), 133990437; phosphoinositide-3-kinase regulatory subunit alpha/beta/delta: 133985226, pik3r3b, 133990266, pik3r2, pik3r1.
* Phosphatidylinositol-3,4,5-trisphosphate => 1-Phosphatidyl-D-myo-inositol 4,5-bisphosphate. Phosphatidylinositol-3,4,5-trisphosphate + H2O <=> 1-Phosphatidyl-D-myo-inositol 4,5-bisphosphate + Orthophosphate (R04513, EC 3.1.3.67). Catalysed by phosphatidylinositol-3,4,5-trisphosphate 3-phosphatase and dual-specificity protein phosphatase PTEN: 133991655, ptenb.
* 1-Phosphatidyl-D-myo-inositol 4,5-bisphosphate => 1-Phosphatidyl-1D-myo-inositol 5-phosphate. 1-Phosphatidyl-D-myo-inositol 4,5-bisphosphate + H2O <=> 1-Phosphatidyl-1D-myo-inositol 5-phosphate + Orthophosphate (R08981, EC 3.1.3.78). Catalysed by phosphatidylinositol-4,5-bisphosphate 4-phosphatase: pip4p1a (133990896), pip4p2 (133996643), 134005723.
* Phosphatidylinositol-3,4,5-trisphosphate => 1-Phosphatidyl-1D-myo-inositol 3,4-bisphosphate. Phosphatidylinositol-3,4,5-trisphosphate + H2O <=> 1-Phosphatidyl-1D-myo-inositol 3,4-bisphosphate + Orthophosphate (R09827, EC 3.1.3.36, 3.1.3.86). Catalysed by inositol polyphosphate 5-phosphatase INPP5B/F: inpp5b, ocrl; phosphatidylinositol-3,4,5-trisphosphate 5-phosphatase 1: inpp5d (133984562); phosphatidylinositol-3,4,5-trisphosphate 5-phosphatase 2: inppl1a (133980687), inppl1b (133985705); inositol polyphosphate 5-phosphatase INPP5E: inpp5e; synaptojanin: synj1.
* 1-Phosphatidyl-1D-myo-inositol 3,4-bisphosphate => 1-Phosphatidyl-1D-myo-inositol 4-phosphate. 1-Phosphatidyl-1D-myo-inositol 3,4-bisphosphate + H2O <=> 1-Phosphatidyl-1D-myo-inositol 4-phosphate + Orthophosphate (R06875, EC 3.1.3.64). Catalysed by myotubularin: mtm1.
* 1-Phosphatidyl-1D-myo-inositol 4-phosphate => 1,2-Diacyl-sn-glycerol + 1D-myo-Inositol 1,4-bisphosphate. 1-Phosphatidyl-1D-myo-inositol 4-phosphate + H2O <=> 1D-myo-Inositol 1,4-bisphosphate + 1,2-Diacyl-sn-glycerol (R10952, EC 3.1.4.11). Catalysed by phosphatidylinositol phospholipase C, gamma-1: 133984401, plcg1; phosphatidylinositol phospholipase C, delta: plcd1b, plcd4b, plcd3a, plcd1a, plcd3b, plcd4a; phosphatidylinositol phospholipase C, beta: 133991868, 133997515, plcb1l, plcb2, plcb3; phosphatidylinositol phospholipase C, gamma-2: plcg2; phosphatidylinositol phospholipase C, epsilon: plce1; phosphatidylinositol phospholipase C, zeta: 133981899.
* 1-Phosphatidyl-1D-myo-inositol 4-phosphate => 1-Phosphatidyl-D-myo-inositol. 1-Phosphatidyl-1D-myo-inositol 4-phosphate + H2O <=> 1-Phosphatidyl-D-myo-inositol + Orthophosphate (R11680, EC 3.1.3.-). Catalysed by phosphatidylinositol 4-phosphatase: 133983869, sacm1la (133996070); phosphatidylinositol 4-phosphatase: inpp5f (133991681).
* 1-Phosphatidyl-D-myo-inositol => 1-Phosphatidyl-1D-myo-inositol 5-phosphate. ATP + 1-Phosphatidyl-D-myo-inositol <=> ADP + 1-Phosphatidyl-1D-myo-inositol 5-phosphate (R10951, EC 2.7.1.150). Catalysed by 1-phosphatidylinositol-3-phosphate 5-kinase: pikfyve.

## Other genes on the map
* calml4a (133978666): calmodulin [K02183]
* calm3a (133980731): calmodulin [K02183]
* calm2a (133991501): calmodulin [K02183]
* calm1b (133997672): calmodulin [K02183]
* calm1a (134000400): calmodulin [K02183]
* 134006173: calmodulin [K02183]
* 133989128: protein kinase C alpha type-like [K02677; EC 2.7.11.13]
* prkcab (133999334): (RefSeq) protein kinase C alpha type isoform X1 [K02677; EC 2.7.11.13]
* 133978075: inositol 1,4,5-triphosphate receptor type 1 [K04958]
* itpr1b (134003018): inositol 1,4,5-triphosphate receptor type 1 [K04958]
* itpr2 (133981381): inositol 1,4,5-triphosphate receptor type 2 [K04959]
* itpr3 (133988004): inositol 1,4,5-triphosphate receptor type 3 [K04960]
* bpnt2 (133991035): (RefSeq) inositol monophosphatase 3 [K15759; EC 3.1.3.7]
* 133994825: protein kinase C beta type isoform X1 [K19662; EC 2.7.11.13]
* 133999190: protein kinase C beta type-like [K19662; EC 2.7.11.13]
* prkcg (133983162): (RefSeq) protein kinase C alpha type [K19663; EC 2.7.11.13]
